Thiamine metabolism - Sorghum bicolor (sorghum)
KEGG pathway sbi00730
Organism: Sorghum bicolor (sorghum) (Eukaryotes > Plants > Monocots > Grass family)
Genes are placed on KEGG's reference pathway by orthology. The organism may not use every step.
Class: Metabolism > Metabolism of cofactors and vitamins

Thiamine biosynthesis, plants, AIR (+ NAD+) => TMP/thiamine/TPP (module M00897, complete in this genome):
(1) Glycine + NAD+ => ADP-5-ethyl-4-methylthiazole-2-carboxylate. NAD+ + Glycine + [Protein]-L-cysteine <=> ADP-5-ethyl-4-methylthiazole-2-carboxylate + Nicotinamide + [Protein]-dehydroalanine + 3 H2O (R10685, EC 2.4.2.60). Catalysed by cysteine-dependent adenosine diphosphate thiazole synthase: 8063504, 8078187.
(2) ADP-5-ethyl-4-methylthiazole-2-carboxylate => 2-(2-Carboxy-4-methylthiazol-5-yl)ethyl phosphate. Reaction R10711. No gene is listed for this step.
(3) New starting compound: Aminoimidazole ribotide => 4-Amino-2-methyl-5-(phosphooxymethyl)pyrimidine. Aminoimidazole ribotide + S-Adenosyl-L-methionine <=> 4-Amino-2-methyl-5-(phosphooxymethyl)pyrimidine + 5'-Deoxyadenosine + L-Methionine + Formate + CO (R03472, EC 4.1.99.17). Catalysed by phosphomethylpyrimidine synthase: 8056723.
(4) 4-Amino-2-methyl-5-(phosphooxymethyl)pyrimidine => 4-Amino-5-hydroxymethyl-2-methylpyrimidine diphosphate. ATP + 4-Amino-2-methyl-5-(phosphooxymethyl)pyrimidine <=> ADP + 4-Amino-5-hydroxymethyl-2-methylpyrimidine diphosphate (R04509, EC 2.7.4.7). Catalysed by hydroxymethylpyrimidine kinase / phosphomethylpyrimidine kinase / thiamine-phosphate diphosphorylase: 8084752.
(5) 4-Amino-5-hydroxymethyl-2-methylpyrimidine diphosphate + 2-(2-Carboxy-4-methylthiazol-5-yl)ethyl phosphate => Thiamin monophosphate. 4-Amino-5-hydroxymethyl-2-methylpyrimidine diphosphate + 2-(2-Carboxy-4-methylthiazol-5-yl)ethyl phosphate <=> Thiamin monophosphate + Diphosphate + CO2 (R10712, EC 2.5.1.3). Catalysed by hydroxymethylpyrimidine kinase / phosphomethylpyrimidine kinase / thiamine-phosphate diphosphorylase: 8084752.
(6) Thiamin monophosphate => Thiamine. Thiamin monophosphate + H2O <=> Thiamine + Orthophosphate (R02135, EC 3.1.3.100). Catalysed by ribosome biogenesis GTPase / thiamine phosphate phosphatase: 8070789; thiamine phosphate phosphatase / amino-HMP aminohydrolase: 8054813.
(7) Thiamine => Thiamin diphosphate. ATP + Thiamine <=> AMP + Thiamin diphosphate (R00619, EC 2.7.6.2). Catalysed by thiamine pyrophosphokinase: 8059405, 8062704, 8075346.

Thiamine salvage pathway, HMP/HET => TMP (module M00899, complete in this genome):
(1) 5-(2-Hydroxyethyl)-4-methylthiazole => 4-Methyl-5-(2-phosphooxyethyl)thiazole. ATP + 5-(2-Hydroxyethyl)-4-methylthiazole <=> ADP + 4-Methyl-5-(2-phosphooxyethyl)thiazole (R04448, EC 2.7.1.50). Catalysed by hydroxyethylthiazole kinase: 8075358.
(2) New starting compound: 4-Amino-5-hydroxymethyl-2-methylpyrimidine => 4-Amino-2-methyl-5-(phosphooxymethyl)pyrimidine. ATP + 4-Amino-5-hydroxymethyl-2-methylpyrimidine <=> ADP + 4-Amino-2-methyl-5-(phosphooxymethyl)pyrimidine (R03471, EC 2.7.1.49). Catalysed by hydroxymethylpyrimidine kinase / phosphomethylpyrimidine kinase / thiamine-phosphate diphosphorylase: 8084752.
(3) 4-Amino-2-methyl-5-(phosphooxymethyl)pyrimidine => 4-Amino-5-hydroxymethyl-2-methylpyrimidine diphosphate. Reaction R04509 (8084752), as in step 4 of module M00897.
(4) 4-Amino-5-hydroxymethyl-2-methylpyrimidine diphosphate + 4-Methyl-5-(2-phosphooxyethyl)thiazole => Thiamin monophosphate. 4-Amino-5-hydroxymethyl-2-methylpyrimidine diphosphate + 4-Methyl-5-(2-phosphooxyethyl)thiazole <=> Diphosphate + Thiamin monophosphate (R03223, EC 2.5.1.3). Catalysed by hydroxymethylpyrimidine kinase / phosphomethylpyrimidine kinase / thiamine-phosphate diphosphorylase: 8084752.

Further reactions:
  Thiamin diphosphate => Thiamin monophosphate. Thiamin diphosphate + H2O <=> Thiamin monophosphate + Orthophosphate (R00615, EC 3.6.1.15, 3.6.1.-). Catalysed by nucleoside-triphosphatase: 8061434; ribosome biogenesis GTPase / thiamine phosphate phosphatase: 8070789.
  Thiamin diphosphate => Thiamin triphosphate. Thiamin diphosphate + ADP <=> Thiamin triphosphate + AMP (R11319, EC 2.7.4.3). Catalysed by adenylate kinase: 110436684, 110436757, 8058194, 8058216, 8060373, 8064360, 8074040, 8085685.
  N-Formyl-4-amino-5-aminomethyl-2-methylpyrimidine => 4-Amino-5-aminomethyl-2-methylpyrimidine. N-Formyl-4-amino-5-aminomethyl-2-methylpyrimidine + H2O <=> 4-Amino-5-aminomethyl-2-methylpyrimidine + Formate (R11313, EC 3.5.1.-). Catalysed by formylaminopyrimidine deformylase / aminopyrimidine aminohydrolase: 8081081.
  4-Amino-5-aminomethyl-2-methylpyrimidine => 4-Amino-5-hydroxymethyl-2-methylpyrimidine. 4-Amino-5-aminomethyl-2-methylpyrimidine + H2O <=> 4-Amino-5-hydroxymethyl-2-methylpyrimidine + Ammonia (R09993, EC 3.5.99.-). Catalysed by formylaminopyrimidine deformylase / aminopyrimidine aminohydrolase: 8081081; thiamine phosphate phosphatase / amino-HMP aminohydrolase: 8054813.
  D-Glyceraldehyde 3-phosphate + Pyruvate => 1-Deoxy-D-xylulose 5-phosphate. Pyruvate + D-Glyceraldehyde 3-phosphate <=> 1-Deoxy-D-xylulose 5-phosphate + CO2 (R05636, EC 2.2.1.7). Catalysed by 1-deoxy-D-xylulose-5-phosphate synthase: 8063650, 8063654, 8070720, 8085126.
  [Enzyme]-cysteine + L-Cysteine => [Enzyme]-S-sulfanylcysteine. [Enzyme]-cysteine + L-Cysteine <=> [Enzyme]-S-sulfanylcysteine + L-Alanine (R07460, EC 2.8.1.7). Catalysed by cysteine desulfurase: 110432933.

Modules complete in this genome:
  Thiamine biosynthesis, plants, AIR (+ NAD+) => TMP/thiamine/TPP (M00897)
  Thiamine salvage pathway, HMP/HET => TMP (M00899)
